Organism: Helianthus annuus
Source: MapMan bin assignment (PLAZA 5.0)

Zeaxanthin epoxidase (2):
HanXRQChr04g0117341, HanXRQChr12g0378831

Neoxanthin synthase (2):
HanXRQChr12g0376541, HanXRQChr15g0471501

Neoxanthin cofactor (3):
HanXRQChr12g0363371, HanXRQChr08g0210391, HanXRQChr08g0210441

Neoxanthin cleavage protein (6):
HanXRQChr11g0329931, HanXRQChr15g0492301, HanXRQChr10g0301261, HanXRQChr02g0059541, HanXRQChr04g0114331, HanXRQChr15g0480901

Xanthoxin oxidase (1):
HanXRQChr02g0053581

Xanthoxin oxidase molybdopterin sulfurase (1):
HanXRQChr11g0335011

Aldehyde oxidase (3):
HanXRQChr00c0036g0571221, HanXRQChr13g0400761, HanXRQChr13g0400791

MapMan bin: Phytohormone action > abscisic acid > biosynthesis
Identifier: 11.1.1
Parent bin: Phytohormone action > abscisic acid
Child terms with annotated genes: Phytohormone action > abscisic acid > biosynthesis > zeaxanthin epoxidase (ABA1) (2); Phytohormone action > abscisic acid > biosynthesis > neoxanthin synthase (ABA4) (2); Phytohormone action > abscisic acid > biosynthesis > neoxanthin biosynthesis cofactor (NXD1) (3); Phytohormone action > abscisic acid > biosynthesis > neoxanthin cleavage protein (6); Phytohormone action > abscisic acid > biosynthesis > xanthoxin oxidase (ABA2) (1); Phytohormone action > abscisic acid > biosynthesis > xanthoxin oxidase molybdopterin sulfurase (ABA3) (1); Phytohormone action > abscisic acid > biosynthesis > abscisic aldehyde oxidase (3)
